FMN biosynthesis in Ureibacillus antri

Class: Cofactor biosynthesis. Proteins placed by automatic annotation (unreviewed entries).

Sub-pathway: FMN from riboflavin (ATP route)
Step 1 of 1: riboflavin kinase (EC 2.7.1.26); FAD synthase (EC 2.7.7.2). Genes: ribF (EK386_02795, A0A3S0WI03)
  riboflavin + ATP = FMN + ADP + H(+) [RHEA:14357]
  FMN + ATP + H(+) = FAD + diphosphate [RHEA:17237]
